A KEGG organism pathway
Organism: Chryseobacterium camelliae (Prokaryotes > Bacteria > Bacteroidota > Chryseobacterium)
Genes are placed on KEGG's reference pathway by orthology. The organism may not use every step.

## Reactions
  L-Methionine => S-Adenosyl-L-methionine. Orthophosphate + Diphosphate + S-Adenosyl-L-methionine <=> ATP + L-Methionine + H2O (R00177, EC 2.5.1.6). Catalysed by S-adenosylmethionine synthetase: metK (PFY12_08230).
  cis-beta-D-Glucosyl-2-hydroxycinnamate => cis-2-Hydroxycinnamate. cis-beta-D-Glucosyl-2-hydroxycinnamate + H2O <=> cis-2-Hydroxycinnamate + D-Glucose (R04998, EC 3.2.1.21). Catalysed by beta-glucosidase: bglX (PFY12_01295), bglX (PFY12_03560), PFY12_04075, PFY12_03865.

Name of this pathway: Biosynthesis of various plant secondary metabolites - Chryseobacterium camelliae
KEGG pathway ccab00999
Class: Metabolism > Biosynthesis of other secondary metabolites
